# Polyketide sugar unit biosynthesis - Sphingopyxis fribergensis
KEGG pathway sphk00523
Organism: Sphingopyxis fribergensis (Prokaryotes > Bacteria > Alphaproteobacteria > Sphingopyxis)
Derived from the reference map by orthology, which does not show that the pathway is active here.
Class: Metabolism > Metabolism of terpenoids and polyketides

dTDP-L-Rha biosynthesis, Glc-1P => dTDP-L-Rha (module M00793, partly present)
(1) D-Glucose 1-phosphate => dTDP-glucose. dTTP + D-Glucose 1-phosphate <=> Diphosphate + dTDP-glucose (R02328, EC 2.7.7.24). Catalysed by glucose-1-phosphate thymidylyltransferase: rmlA2 (SKP52_10525).
(2) dTDP-glucose => dTDP-4-oxo-6-deoxy-D-glucose. dTDP-glucose <=> dTDP-4-oxo-6-deoxy-D-glucose + H2O (R06513, EC 4.2.1.46). Catalysed by dTDP-glucose 4,6-dehydratase: rfbB (SKP52_10530).
(3) dTDP-4-oxo-6-deoxy-D-glucose => dTDP-4-dehydro-beta-L-rhamnose. Reaction R06514. No gene is listed for this step.
(4) dTDP-4-dehydro-beta-L-rhamnose => dTDP-L-rhamnose. Reaction R02777. No gene is listed for this step.

Compounds on the reference map, across all species
D-Glucose 1-phosphate; dTDP-4-dehydro-beta-L-rhamnose; dTDP-glucose; dTDP-6-deoxy-beta-L-talose; dTDP-L-rhamnose; dTDP-4-amino-4,6-dideoxy-D-glucose; dTDP-D-glucuronate; dTDP-3,4-dioxo-2,6-dideoxy-D-glucose; dTDP-D-fucose; dTDP-4-dimethylamino-4,6-dideoxy-5-C-methyl-D-allose; dTDP-4-oxo-5-C-methyl-L-rhamnose; dTDP-4-amino-4,6-dideoxy-5-C-methyl-D-allose; dTDP-4-oxo-6-deoxy-D-glucose; dTDP-3-oxo-6-deoxy-D-glucose; dTDP-3-oxo-4,6-dideoxy-D-glucose; dTDP-3-amino-3,4,6-trideoxy-D-glucose; dTDP-D-desosamine; dTDP-6-deoxy-D-allose; dTDP-3-methyl-4-oxo-2,6-dideoxy-L-allose; dTDP-L-mycarose; Maltol; dTDP-L-megosamine; dTDP-L-olivose; dTDP-L-oleandrose; dTDP-4-oxo-2,6-dideoxy-D-glucose; dTDP-3-amino-3,6-dideoxy-D-glucose; dTDP-4-oxo-6-deoxy-D-allose; dTDP-4-oxo-2,6-dideoxy-L-mannose; dTDP-4-oxo-2,6-dideoxy-D-allose; dTDP-D-mycaminose; dTDP-3-amino-2,3,6-trideoxy-4-keto-D-glucose; dTDP-5-dimethyl-L-lyxose; dTDP-3-oxo-2,6-dideoxy-D-glucose; dTDP-2,6-dideoxy-D-kanosamine; dTDP-D-angolosamine; dTDP-4-oxo-2,3,6-trideoxy-D-glucose; dTDP-4-amino-2,3,4,6-tetradeoxy-D-glucose; dTDP-D-forosamine; dTDP-3-methyl-4-oxo-2,6-dideoxy-D-glucose; dTDP-3-amino-3,6-dideoxy-alpha-D-galactopyranose; dTDP-3-dimethylamino-3,6-dideoxy-alpha-D-galactopyranose; dTDP-3-dehydro-6-deoxy-alpha-D-galactopyranose; dTDP-3-acetamido-3,6-dideoxy-alpha-D-galactopyranose; dTDP-alpha-D-fucofuranose; dTDP-3-O-methyl-4-oxo-2,6-dideoxy-L-mannose; dTDP-3-N,N-dimethylamino-2,3,6-trideoxy-4-keto-D-glucose; dTDP-3-N,N-dimethylamino-4-oxo-2,3,6-trideoxy-L-allose; dTDP-4-hydroxyamino-4,6-dideoxy-alpha-D-glucose; dTDP-4-deoxy-4-thio-alpha-D-digitoxose; dTDP-3-O-methyl-beta-L-rhamnose; dTDP-4-oxo-alpha-D-xylose; dTDP-4-oxo-2-deoxy-alpha-D-pentos-2-ene; dTDP-4-oxo-2-deoxy-beta-L-xylose; dTDP-4-amino-2,4-dideoxy-beta-L-xylose; dTDP-4-methylamino-2,4-dideoxy-beta-L-xylose; dTDP-4-ethylamino-3-O-methyl-2,4-dideoxy-L-threo-pentopyranose; dTDP-3-methyl-4-oxo-alpha-D-ribopyranose; dTDP-madurosamine

Related pathways
Novobiocin biosynthesis; Amino sugar and nucleotide sugar metabolism; Streptomycin biosynthesis; Biosynthesis of enediyne antibiotics
